L-arginine degradation via ADI pathway in Paraburkholderia atlantica

Class: Amino-acid degradation. Proteins placed by automatic annotation (unreviewed entries).

Sub-pathway: carbamoyl phosphate from L-arginine
Step 1 of 2: arginine deiminase (EC 3.5.3.6). Genes: arcA (HDG40_005279, A0A7W8QB63), arcA (HDG40_007136, A0A7W8QER2)
  L-arginine + H2O = L-citrulline + NH4(+) [RHEA:19597]
Step 2 of 2: ornithine carbamoyltransferase (EC 2.1.3.3). Genes: arcB (HDG40_005891, D5WCB1), arcB (HDG40_007135, A0A6I1Q287)
  carbamoyl phosphate + L-ornithine = L-citrulline + phosphate + H(+) [RHEA:19513]
